# Purine metabolism - Streptomyces lividans
KEGG pathway slv00230
Organism: Streptomyces lividans (Prokaryotes > Bacteria > Actinomycetota > Streptomyces)
Genes are placed on KEGG's reference pathway by orthology. The organism may not use every step.
Class: Metabolism > Nucleotide metabolism

De novo purine biosynthesis, PRPP + glutamine => IMP (module M00048, complete in this genome)
Step 1: 5-Phospho-alpha-D-ribose 1-diphosphate + L-Glutamine => 5-Phosphoribosylamine. 5-Phosphoribosylamine + Diphosphate + L-Glutamate <=> L-Glutamine + 5-Phospho-alpha-D-ribose 1-diphosphate + H2O (R01072, EC 2.4.2.14). Catalysed by amidophosphoribosyltransferase: purF (SLIV_17995).
Step 2: 5-Phosphoribosylamine => 5'-Phosphoribosylglycinamide. ATP + 5-Phosphoribosylamine + Glycine <=> ADP + Orthophosphate + 5'-Phosphoribosylglycinamide (R04144, EC 6.3.4.13). Catalysed by phosphoribosylamine---glycine ligase: purD (SLIV_18095).
Step 3: 5'-Phosphoribosylglycinamide => 5'-Phosphoribosyl-N-formylglycinamide. 10-Formyltetrahydrofolate + 5'-Phosphoribosylglycinamide <=> Tetrahydrofolate + 5'-Phosphoribosyl-N-formylglycinamide (R04325, EC 2.1.2.2). Catalysed by phosphoribosylglycinamide formyltransferase 1: purN (SLIV_14300).
Step 4: 5'-Phosphoribosyl-N-formylglycinamide => 2-(Formamido)-N1-(5'-phosphoribosyl)acetamidine. ATP + 5'-Phosphoribosyl-N-formylglycinamide + L-Glutamine + H2O <=> ADP + Orthophosphate + 2-(Formamido)-N1-(5'-phosphoribosyl)acetamidine + L-Glutamate (R04463, EC 6.3.5.3). Catalysed by phosphoribosylformylglycinamidine synthase subunit PurS: SLIV_18040; phosphoribosylformylglycinamidine synthase subunit PurQ / glutaminase: purQ (SLIV_18035); phosphoribosylformylglycinamidine synthase subunit PurL: purL (SLIV_18030).
Step 5: 2-(Formamido)-N1-(5'-phosphoribosyl)acetamidine => Aminoimidazole ribotide. ATP + 2-(Formamido)-N1-(5'-phosphoribosyl)acetamidine <=> ADP + Orthophosphate + Aminoimidazole ribotide (R04208, EC 6.3.3.1). Catalysed by phosphoribosylformylglycinamidine cyclo-ligase: purM (SLIV_17990).
Step 6: Aminoimidazole ribotide => 5-Carboxyamino-1-(5-phospho-D-ribosyl)imidazole. ATP + Aminoimidazole ribotide + HCO3- <=> ADP + Orthophosphate + 5-Carboxyamino-1-(5-phospho-D-ribosyl)imidazole (R07404, EC 6.3.4.18). Catalysed by 5-(carboxyamino)imidazole ribonucleotide synthase: purK (SLIV_22395).
Step 7: 5-Carboxyamino-1-(5-phospho-D-ribosyl)imidazole <=> 1-(5-Phospho-D-ribosyl)-5-amino-4-imidazolecarboxylate (R07405, EC 5.4.99.18). Catalysed by 5-(carboxyamino)imidazole ribonucleotide mutase: SLIV_22400.
Step 8: 1-(5-Phospho-D-ribosyl)-5-amino-4-imidazolecarboxylate <=> 1-(5'-Phosphoribosyl)-5-amino-4-(N-succinocarboxamide)-imidazole. ATP + 1-(5-Phospho-D-ribosyl)-5-amino-4-imidazolecarboxylate + L-Aspartate <=> ADP + Orthophosphate + 1-(5'-Phosphoribosyl)-5-amino-4-(N-succinocarboxamide)-imidazole (R04591, EC 6.3.2.6). Catalysed by phosphoribosylaminoimidazole-succinocarboxamide synthase: purC (SLIV_18080).
Step 9: 1-(5'-Phosphoribosyl)-5-amino-4-(N-succinocarboxamide)-imidazole <=> 1-(5'-Phosphoribosyl)-5-amino-4-imidazolecarboxamide. 1-(5'-Phosphoribosyl)-5-amino-4-(N-succinocarboxamide)-imidazole <=> Fumarate + 1-(5'-Phosphoribosyl)-5-amino-4-imidazolecarboxamide (R04559, EC 4.3.2.2). Catalysed by adenylosuccinate lyase: SLIV_31520.
Step 10: 1-(5'-Phosphoribosyl)-5-amino-4-imidazolecarboxamide => 1-(5'-Phosphoribosyl)-5-formamido-4-imidazolecarboxamide. 10-Formyltetrahydrofolate + 1-(5'-Phosphoribosyl)-5-amino-4-imidazolecarboxamide <=> Tetrahydrofolate + 1-(5'-Phosphoribosyl)-5-formamido-4-imidazolecarboxamide (R04560, EC 2.1.2.3). Catalysed by phosphoribosylaminoimidazolecarboxamide formyltransferase / IMP cyclohydrolase: purH (SLIV_14295).
Step 11: 1-(5'-Phosphoribosyl)-5-formamido-4-imidazolecarboxamide <=> IMP. IMP + H2O <=> 1-(5'-Phosphoribosyl)-5-formamido-4-imidazolecarboxamide (R01127, EC 3.5.4.10). Catalysed by phosphoribosylaminoimidazolecarboxamide formyltransferase / IMP cyclohydrolase: purH.

Purine degradation, xanthine => urea (module M00546, complete in this genome)
Step 1: Xanthine => Urate. Xanthine + NAD+ + H2O <=> Urate + NADH + H+ (R02103, EC 1.17.1.4). Catalysed by xanthine dehydrogenase YagR molybdenum-binding subunit: SLIV_32140, SLIV_34485; xanthine dehydrogenase YagS FAD-binding subunit: SLIV_32135, SLIV_34490; xanthine dehydrogenase small subunit: SLIV_13540; xanthine dehydrogenase large subunit: SLIV_13535; xanthine dehydrogenase YagT iron-sulfur-binding subunit: SLIV_32130, SLIV_34495.
Step 2: Urate => 5-Hydroxyisourate. Urate + Oxygen + H2O <=> 5-Hydroxyisourate + Hydrogen peroxide (R02106, EC 1.7.3.3). Catalysed by urate oxidase: SLIV_07080.
Step 3: 5-Hydroxyisourate => 5-Hydroxy-2-oxo-4-ureido-2,5-dihydro-1H-imidazole-5-carboxylate. 5-Hydroxyisourate + H2O <=> 5-Hydroxy-2-oxo-4-ureido-2,5-dihydro-1H-imidazole-5-carboxylate (R06601, EC 3.5.2.17). Catalysed by 5-hydroxyisourate hydrolase: SLIV_07085.
Step 4: 5-Hydroxy-2-oxo-4-ureido-2,5-dihydro-1H-imidazole-5-carboxylate => (S)-Allantoin. 5-Hydroxy-2-oxo-4-ureido-2,5-dihydro-1H-imidazole-5-carboxylate <=> (S)-Allantoin + CO2 (R06604, EC 4.1.1.97). Catalysed by 2-oxo-4-hydroxy-4-carboxy-5-ureidoimidazoline decarboxylase: SLIV_07090, SLIV_14080.
Step 5: (S)-Allantoin <=> Allantoate. (S)-Allantoin + H2O <=> Allantoate (R02425, EC 3.5.2.5). Catalysed by allantoinase: allB (SLIV_06910).
Step 6: Allantoate <=> Urea. Allantoate + H2O <=> (S)-Ureidoglycolate + Urea (R02422, EC 3.5.3.4). Catalysed by allantoicase: alc (SLIV_06905).

Adenine ribonucleotide degradation, AMP => Urate (module M00958, complete in this genome)
Step 1: AMP => IMP. Reaction R00181. No gene is listed for this step.
Step 2: IMP => Inosine. IMP + H2O <=> Inosine + Orthophosphate (R01126, EC 3.1.3.5). Catalysed by 5'-nucleotidase: SLIV_17615; 5'-nucleotidase: nagD (SLIV_23440).
Step 3: From the substrate of step 1: AMP => Adenosine. AMP + H2O <=> Adenosine + Orthophosphate (R00183, EC 3.1.3.5). Catalysed by 5'-nucleotidase: SLIV_17615; 5'-nucleotidase: nagD.
Step 4: Adenosine => Inosine. Adenosine + H2O <=> Inosine + Ammonia (R01560, EC 3.5.4.4). Catalysed by adenosine deaminase: add2 (SLIV_02955), add1 (SLIV_13870), SLIV_15120; purine-nucleoside/S-methyl-5'-thioadenosine phosphorylase / adenosine deaminase: SLIV_27300.
Step 5: Inosine <=> Hypoxanthine. Inosine + Orthophosphate <=> Hypoxanthine + alpha-D-Ribose 1-phosphate (R01863, EC 2.4.2.1). Catalysed by purine-nucleoside phosphorylase: punA (SLIV_13790); purine-nucleoside/S-methyl-5'-thioadenosine phosphorylase / adenosine deaminase: SLIV_27300.
Step 6: Hypoxanthine => Xanthine. Hypoxanthine + NAD+ + H2O <=> Xanthine + NADH + H+ (R01768, EC 1.17.1.4). Catalysed by xanthine dehydrogenase YagR molybdenum-binding subunit: SLIV_32140, SLIV_34485; xanthine dehydrogenase YagS FAD-binding subunit: SLIV_32135, SLIV_34490; xanthine dehydrogenase small subunit: SLIV_13540; xanthine dehydrogenase large subunit: SLIV_13535; xanthine dehydrogenase YagT iron-sulfur-binding subunit: SLIV_32130, SLIV_34495.
Step 7: Xanthine => Urate. Reaction R02103 (SLIV_32140, SLIV_34485, SLIV_32135, SLIV_34490, SLIV_13540, SLIV_13535, SLIV_32130, SLIV_34495), as in step 1 of module M00546.

Guanine ribonucleotide biosynthesis, IMP => GDP,GTP (module M00050, complete in this genome)
Step 1: IMP => Xanthosine 5'-phosphate. IMP + NAD+ + H2O <=> Xanthosine 5'-phosphate + NADH + H+ (R01130, EC 1.1.1.205). Catalysed by IMP dehydrogenase: SLIV_14505, guaB (SLIV_14510).
Step 2: Xanthosine 5'-phosphate => GMP. ATP + Xanthosine 5'-phosphate + Ammonia <=> AMP + Diphosphate + GMP (R01230, EC 6.3.5.2). Catalysed by GMP synthase (glutamine-hydrolysing): guaA (SLIV_14440). Alternatively: ATP + Xanthosine 5'-phosphate + L-Glutamine + H2O <=> AMP + Diphosphate + GMP + L-Glutamate (R01231, EC 6.3.5.2). Catalysed by GMP synthase (glutamine-hydrolysing): guaA.
Step 3: GMP <=> GDP. ATP + GMP <=> ADP + GDP (R00332, EC 2.7.4.8). Catalysed by guanylate kinase: gmk (SLIV_30375).
Step 4: GDP <=> GTP. ATP + GDP <=> ADP + GTP (R00330, EC 2.7.4.6). Catalysed by nucleoside-diphosphate kinase: ndk (SLIV_24615).

Adenine ribonucleotide biosynthesis, IMP => ADP,ATP (module M00049, complete in this genome)
Step 1: IMP => N6-(1,2-Dicarboxyethyl)-AMP. GTP + IMP + L-Aspartate <=> GDP + Orthophosphate + N6-(1,2-Dicarboxyethyl)-AMP (R01135, EC 6.3.4.4). Catalysed by adenylosuccinate synthase: purA (SLIV_20150).
Step 2: N6-(1,2-Dicarboxyethyl)-AMP => AMP. N6-(1,2-Dicarboxyethyl)-AMP <=> Fumarate + AMP (R01083, EC 4.3.2.2). Catalysed by adenylosuccinate lyase: SLIV_31520.
Step 3: AMP <=> ADP. ATP + AMP <=> 2 ADP (R00127, EC 2.7.4.3). Catalysed by adenylate kinase: adk (SLIV_14745).
Step 4: ADP <=> ATP. ATP + NDP <=> ADP + Nucleoside triphosphate (R00331, EC 2.7.4.6). Catalysed by nucleoside-diphosphate kinase: ndk.

Deoxyribonucleotide biosynthesis, ADP/GDP/CDP/UDP => dATP/dGTP/dCTP/dUTP (module M00053, complete in this genome)
Step 1: ADP => dADP. dADP + Thioredoxin disulfide + H2O <=> Thioredoxin + ADP (R02017, EC 1.17.4.1). Catalysed by ribonucleoside-diphosphate reductase alpha chain: nrdJ (SLIV_09590), SLIV_12230; ribonucleoside-diphosphate reductase beta chain: SLIV_12235.
Step 2: dADP <=> dATP. ATP + dADP <=> ADP + dATP (R01137, EC 2.7.4.6). Catalysed by nucleoside-diphosphate kinase: ndk.
Step 3: New starting compound: GDP => dGDP. dGDP + Thioredoxin disulfide + H2O <=> GDP + Thioredoxin (R02019, EC 1.17.4.1). Catalysed by ribonucleoside-diphosphate reductase alpha chain: nrdJ, SLIV_12230; ribonucleoside-diphosphate reductase beta chain: SLIV_12235.
Step 4: dGDP <=> dGTP. ATP + dGDP <=> ADP + dGTP (R01857, EC 2.7.4.6). Catalysed by nucleoside-diphosphate kinase: ndk.
Step 5: New starting compound: CDP => dCDP. dCDP + Thioredoxin disulfide + H2O <=> Thioredoxin + CDP (R02024, EC 1.17.4.1). Catalysed by ribonucleoside-diphosphate reductase alpha chain: nrdJ, SLIV_12230; ribonucleoside-diphosphate reductase beta chain: SLIV_12235.
Step 6: dCDP => dCTP. ATP + dCDP <=> ADP + dCTP (R02326, EC 2.7.4.6). Catalysed by nucleoside-diphosphate kinase: ndk.
Step 7: New starting compound: UDP => dUDP. dUDP + Thioredoxin disulfide + H2O <=> Thioredoxin + UDP (R02018, EC 1.17.4.1). Catalysed by ribonucleoside-diphosphate reductase alpha chain: nrdJ, SLIV_12230; ribonucleoside-diphosphate reductase beta chain: SLIV_12235.
Step 8: dUDP => dUTP. ATP + dUDP <=> ADP + dUTP (R02331, EC 2.7.4.6). Catalysed by nucleoside-diphosphate kinase: ndk.

Guanine ribonucleotide degradation, GMP => Urate (module M00959, complete in this genome)
Step 1: GMP => Guanosine. GMP + H2O <=> Guanosine + Orthophosphate (R01227, EC 3.1.3.5). Catalysed by 5'-nucleotidase: SLIV_17615; 5'-nucleotidase: nagD.
Step 2: Guanosine <=> Guanine. Guanosine + Orthophosphate <=> Guanine + alpha-D-Ribose 1-phosphate (R02147, EC 2.4.2.1). Catalysed by purine-nucleoside phosphorylase: punA; purine-nucleoside/S-methyl-5'-thioadenosine phosphorylase / adenosine deaminase: SLIV_27300.
Step 3: Guanine => Xanthine. Guanine + H2O <=> Xanthine + Ammonia (R01676, EC 3.5.4.3). Catalysed by guanine deaminase: SLIV_13525.
Step 4: Xanthine => Urate. Reaction R02103 (SLIV_32140, SLIV_34485, SLIV_32135, SLIV_34490, SLIV_13540, SLIV_13535, SLIV_32130, SLIV_34495), as in step 1 of module M00546.

Further reactions
D-Ribose 5-phosphate => 5-Phospho-alpha-D-ribose 1-diphosphate. ATP + D-Ribose 5-phosphate <=> AMP + 5-Phospho-alpha-D-ribose 1-diphosphate (R01049, EC 2.7.6.1). Catalysed by ribose-phosphate pyrophosphokinase: prs (SLIV_22065), SLIV_34020.
1-(5'-Phosphoribosyl)-5-amino-4-imidazolecarboxamide <=> 5-Amino-4-imidazolecarboxyamide. 1-(5'-Phosphoribosyl)-5-amino-4-imidazolecarboxamide + Diphosphate <=> 5-Amino-4-imidazolecarboxyamide + 5-Phospho-alpha-D-ribose 1-diphosphate (R04378, EC 2.4.2.7). Catalysed by adenine phosphoribosyltransferase: apt (SLIV_30205).
Adenine => Hypoxanthine. Adenine + H2O <=> Hypoxanthine + Ammonia (R01244, EC 3.5.4.2). Catalysed by adenine deaminase: SLIV_24955.
Hypoxanthine => IMP. IMP + Diphosphate <=> Hypoxanthine + 5-Phospho-alpha-D-ribose 1-diphosphate (R01132, EC 2.4.2.8). Catalysed by hypoxanthine phosphoribosyltransferase: hpt (SLIV_20745).
Adenine <=> Deoxyadenosine. Deoxyadenosine + Orthophosphate <=> Adenine + 2-Deoxy-D-ribose 1-phosphate (R02557, EC 2.4.2.1). Catalysed by purine-nucleoside phosphorylase: punA.
dAMP <=> dADP. ATP + dAMP <=> ADP + dADP (R01547, EC 2.7.4.3). Catalysed by adenylate kinase: adk.
dAMP <=> Deoxyadenosine. dAMP + H2O <=> Deoxyadenosine + Orthophosphate (R02088, EC 3.1.3.5). Catalysed by 5'-nucleotidase: SLIV_17615; 5'-nucleotidase: nagD.
Deoxyadenosine => Deoxyinosine. Deoxyadenosine + H2O <=> Deoxyinosine + Ammonia (R02556, EC 3.5.4.4). Catalysed by adenosine deaminase: add2, add1, SLIV_15120.
Deoxyinosine <=> Hypoxanthine. Deoxyinosine + Orthophosphate <=> Hypoxanthine + 2-Deoxy-D-ribose 1-phosphate (R02748, EC 2.4.2.1). Catalysed by purine-nucleoside phosphorylase: punA.
AMP <=> Adenine. AMP + Diphosphate <=> Adenine + 5-Phospho-alpha-D-ribose 1-diphosphate (R00190, EC 2.4.2.7). Catalysed by adenine phosphoribosyltransferase: apt.
Adenosine <=> AMP. ATP + Adenosine <=> ADP + AMP (R00185, EC 2.7.1.20). Catalysed by adenosine kinase: adoK (SLIV_26915).
Adenosine <=> Adenine. Adenosine + Orthophosphate <=> Adenine + alpha-D-Ribose 1-phosphate (R01561, EC 2.4.2.1). Catalysed by purine-nucleoside phosphorylase: punA; purine-nucleoside/S-methyl-5'-thioadenosine phosphorylase / adenosine deaminase: SLIV_27300.
Xanthine => Xanthosine 5'-phosphate. Xanthosine 5'-phosphate + Diphosphate <=> Xanthine + 5-Phospho-alpha-D-ribose 1-diphosphate (R02142, EC 2.4.2.8). Catalysed by hypoxanthine phosphoribosyltransferase: hpt.
Xanthosine 5'-phosphate => Xanthosine. Xanthosine 5'-phosphate + H2O <=> Xanthosine + Orthophosphate (R02719, EC 3.1.3.5). Catalysed by 5'-nucleotidase: SLIV_17615; 5'-nucleotidase: nagD.
Xanthosine <=> Xanthine. Xanthosine + Orthophosphate <=> Xanthine + alpha-D-Ribose 1-phosphate (R02297, EC 2.4.2.1). Catalysed by purine-nucleoside phosphorylase: punA.
(S)-Allantoin <=> (R)(-)-Allantoin (R03925, EC 5.1.99.3). Catalysed by allantoin racemase: SLIV_01815.
Urea => HCO3- + Ammonia. Urea + 2 H2O <=> HCO3- + 2 Ammonia (R13420, EC 3.5.1.5). Catalysed by urease subunit alpha: ureC2 (SLIV_10875), ureC1 (SLIV_31625); urease subunit beta: ureB (SLIV_31620); urease subunit gamma: ureA (SLIV_31615); urease subunit gamma/beta: ureAB (SLIV_10880).
ADP => P1,P4-Bis(5'-adenosyl)tetraphosphate. ADP + ATP <=> Orthophosphate + P1,P4-Bis(5'-adenosyl)tetraphosphate (R00126, EC 2.7.7.53). Catalysed by ATP adenylyltransferase: SLIV_30125.
ATP => 3',5'-Cyclic AMP. ATP <=> 3',5'-Cyclic AMP + Diphosphate (R00089, EC 4.6.1.1). Catalysed by adenylate cyclase: cya (SLIV_13735).
3',5'-Cyclic AMP => AMP. 3',5'-Cyclic AMP + H2O <=> AMP (R00191, EC 3.1.4.53). Catalysed by 3',5'-cyclic-AMP phosphodiesterase: SLIV_07765.
GMP => IMP. IMP + Ammonia + NADP+ <=> GMP + NADPH + H+ (R01134, EC 1.7.1.7). Catalysed by GMP reductase: guaB1 (SLIV_30460).
Guanine => GMP. GMP + Diphosphate <=> Guanine + 5-Phospho-alpha-D-ribose 1-diphosphate (R01229, EC 2.4.2.8). Catalysed by hypoxanthine phosphoribosyltransferase: hpt.
dGTP => dGMP. dGTP + H2O <=> dGMP + Diphosphate (R01855, EC 3.6.1.-). Catalysed by XTP/dITP diphosphohydrolase: SLIV_23175.
dGMP <=> Deoxyguanosine. dGMP + H2O <=> Deoxyguanosine + Orthophosphate (R01968, EC 3.1.3.5). Catalysed by 5'-nucleotidase: SLIV_17615; 5'-nucleotidase: nagD.
dGMP <=> dGDP. ATP + dGMP <=> ADP + dGDP (R02090, EC 2.7.4.8). Catalysed by guanylate kinase: gmk.
N6-Succino-2-amino-2'-deoxyadenylate => dZMP. N6-Succino-2-amino-2'-deoxyadenylate <=> dZMP + Fumarate (R12851, EC 4.3.2.2). Catalysed by adenylosuccinate lyase: SLIV_31520.
dZMP => dZDP. dZMP + ATP <=> dZDP + ADP (R12852, EC 2.7.4.8). Catalysed by guanylate kinase: gmk.
dZDP => dZTP. dZDP + ATP <=> dZTP + ADP (R12853, EC 2.7.4.6). Catalysed by nucleoside-diphosphate kinase: ndk.
Deoxyguanosine <=> Guanine. Deoxyguanosine + Orthophosphate <=> Guanine + 2-Deoxy-D-ribose 1-phosphate (R01969, EC 2.4.2.1). Catalysed by purine-nucleoside phosphorylase: punA.
dGTP => Deoxyguanosine. dGTP + H2O <=> Deoxyguanosine + Triphosphate (R01856, EC 3.1.5.1). Catalysed by dGTPase: SLIV_25335.
GTP => Guanosine 3'-diphosphate 5'-triphosphate. ATP + GTP <=> AMP + Guanosine 3'-diphosphate 5'-triphosphate (R00429, EC 2.7.6.5). Catalysed by GTP diphosphokinase / guanosine-3',5'-bis(diphosphate) 3'-diphosphatase: SLIV_09645, relA (SLIV_30210).
Guanosine 3'-diphosphate 5'-triphosphate <=> Guanosine 3',5'-bis(diphosphate). Guanosine 3'-diphosphate 5'-triphosphate + H2O <=> Guanosine 3',5'-bis(diphosphate) + Orthophosphate (R03409, EC 3.6.1.11, 3.6.1.40). Catalysed by exopolyphosphatase / guanosine-5'-triphosphate,3'-diphosphate pyrophosphatase: SLIV_21035, SLIV_22220, SLIV_34145.
Guanosine 3',5'-bis(diphosphate) <=> GDP. Guanosine 3',5'-bis(diphosphate) + H2O <=> GDP + Diphosphate (R00336, EC 3.1.7.2). Catalysed by GTP diphosphokinase / guanosine-3',5'-bis(diphosphate) 3'-diphosphatase: SLIV_09645, relA.
GTP => 3',5'-Cyclic GMP. GTP <=> 3',5'-Cyclic GMP + Diphosphate (R00434, EC 4.6.1.1). Catalysed by adenylate cyclase: cya.
IDP <=> ITP. ATP + IDP <=> ADP + ITP (R00722, EC 2.7.4.6). Catalysed by nucleoside-diphosphate kinase: ndk.
ITP => IMP. ITP + H2O <=> IMP + Diphosphate (R00720, EC 3.6.1.66). Catalysed by XTP/dITP diphosphohydrolase: SLIV_23175.
alpha-D-Ribose 1-phosphate <=> D-Ribose 5-phosphate (R01057, EC 5.4.2.2). Catalysed by phosphoglucomutase: celB (SLIV_02095).
XTP => Xanthosine 5'-phosphate. XTP + H2O <=> Xanthosine 5'-phosphate + Diphosphate (R02720, EC 3.6.1.66). Catalysed by XTP/dITP diphosphohydrolase: SLIV_23175.
dIDP <=> dITP. ATP + dIDP <=> ADP + dITP (R03530, EC 2.7.4.6). Catalysed by nucleoside-diphosphate kinase: ndk.
dITP => 2'-Deoxyinosine 5'-phosphate. dITP + H2O <=> 2'-Deoxyinosine 5'-phosphate + Diphosphate (R03531, EC 3.6.1.66). Catalysed by XTP/dITP diphosphohydrolase: SLIV_23175.
2',3'-Cyclic AMP => 3'-AMP. 2',3'-Cyclic AMP + H2O <=> 3'-AMP (R03537, EC 3.1.4.16). Catalysed by 2',3'-cyclic-nucleotide 2'-phosphodiesterase / 3'-nucleotidase: SLIV_27635.
3'-AMP => Adenosine. 3'-AMP + H2O <=> Adenosine + Orthophosphate (R01562, EC 3.1.3.6). Catalysed by 2',3'-cyclic-nucleotide 2'-phosphodiesterase / 3'-nucleotidase: SLIV_27635.
2',3'-Cyclic GMP => Guanosine 3'-phosphate. 2',3'-Cyclic GMP + H2O <=> Guanosine 3'-phosphate (R05135, EC 3.1.4.16). Catalysed by 2',3'-cyclic-nucleotide 2'-phosphodiesterase / 3'-nucleotidase: SLIV_27635.
Guanosine 3'-phosphate => Guanosine. Guanosine 3'-phosphate + H2O <=> Guanosine + Orthophosphate (R02148, EC 3.1.3.6). Catalysed by 2',3'-cyclic-nucleotide 2'-phosphodiesterase / 3'-nucleotidase: SLIV_27635.
Sulfate => Adenylyl sulfate. ATP + Sulfate <=> Diphosphate + Adenylyl sulfate (R00529, EC 2.7.7.4). Catalysed by sulfate adenylyltransferase subunit 1: cysNC (SLIV_07650); sulfate adenylyltransferase subunit 2: mmcV (SLIV_07645).
Adenylyl sulfate => 3'-Phosphoadenylyl sulfate. ATP + Adenylyl sulfate <=> ADP + 3'-Phosphoadenylyl sulfate (R00509, EC 2.7.1.25). Catalysed by adenylylsulfate kinase: SLIV_07640.
Adenylyl sulfate => P1,P4-Bis(5'-adenosyl)tetraphosphate. Adenylyl sulfate + ATP <=> Sulfate + P1,P4-Bis(5'-adenosyl)tetraphosphate (R01618, EC 2.7.7.53). Catalysed by ATP adenylyltransferase: SLIV_30125.

Modules complete in this genome
De novo purine biosynthesis, PRPP + glutamine => IMP (M00048)
Adenine ribonucleotide biosynthesis, IMP => ADP,ATP (M00049)
Guanine ribonucleotide biosynthesis, IMP => GDP,GTP (M00050)
Deoxyribonucleotide biosynthesis, ADP/GDP/CDP/UDP => dATP/dGTP/dCTP/dUTP (M00053)
PRPP biosynthesis, ribose-5P => PRPP (M00005)
Purine degradation, xanthine => urea (M00546)
Guanine ribonucleotide degradation, GMP => Urate (M00959)
Adenine ribonucleotide degradation, AMP => Urate (M00958)
